MapMan bin: Protein translocation > nucleus > nuclear pore complex (NPC) > linker subcomplex > scaffold nucleoporin (NUP93)
Species: Lotus japonicus
Database: MapMan bin assignment (MapMan store resource 543)
Identifier: 23.5.1.3.1
Parent bin: Protein translocation > nucleus > nuclear pore complex (NPC) > linker subcomplex

Genes assigned to this bin (1):
- lotjagi3g1v0011200
